# Thiamine metabolism - Planococcus glaciei
KEGG pathway pgq00730
Organism: Planococcus glaciei (Prokaryotes > Bacteria > Bacilli > Planococcus)
The steps and any description are KEGG's general ones. This genome's genes are matched to them by orthology.
Class: Metabolism > Metabolism of cofactors and vitamins

Thiamine salvage pathway, HMP/HET => TMP (module M00899, complete in this genome)
(1) 5-(2-Hydroxyethyl)-4-methylthiazole => 4-Methyl-5-(2-phosphooxyethyl)thiazole. ATP + 5-(2-Hydroxyethyl)-4-methylthiazole <=> ADP + 4-Methyl-5-(2-phosphooxyethyl)thiazole (R04448, EC 2.7.1.50). Catalysed by hydroxyethylthiazole kinase: thiM (FK545_05145).
(2) New starting compound: 4-Amino-5-hydroxymethyl-2-methylpyrimidine => 4-Amino-2-methyl-5-(phosphooxymethyl)pyrimidine. ATP + 4-Amino-5-hydroxymethyl-2-methylpyrimidine <=> ADP + 4-Amino-2-methyl-5-(phosphooxymethyl)pyrimidine (R03471, EC 2.7.1.49). Catalysed by hydroxymethylpyrimidine/phosphomethylpyrimidine kinase: thiD (FK545_05140).
(3) 4-Amino-2-methyl-5-(phosphooxymethyl)pyrimidine => 4-Amino-5-hydroxymethyl-2-methylpyrimidine diphosphate. ATP + 4-Amino-2-methyl-5-(phosphooxymethyl)pyrimidine <=> ADP + 4-Amino-5-hydroxymethyl-2-methylpyrimidine diphosphate (R04509, EC 2.7.4.7). Catalysed by hydroxymethylpyrimidine/phosphomethylpyrimidine kinase: thiD.
(4) 4-Amino-5-hydroxymethyl-2-methylpyrimidine diphosphate + 4-Methyl-5-(2-phosphooxyethyl)thiazole => Thiamin monophosphate. 4-Amino-5-hydroxymethyl-2-methylpyrimidine diphosphate + 4-Methyl-5-(2-phosphooxyethyl)thiazole <=> Diphosphate + Thiamin monophosphate (R03223, EC 2.5.1.3). Catalysed by thiamine-phosphate pyrophosphorylase: FK545_05135.

Further reactions
4-Amino-5-hydroxymethyl-2-methylpyrimidine diphosphate + 2-(2-Carboxy-4-methylthiazol-5-yl)ethyl phosphate => Thiamin monophosphate. 4-Amino-5-hydroxymethyl-2-methylpyrimidine diphosphate + 2-(2-Carboxy-4-methylthiazol-5-yl)ethyl phosphate <=> Thiamin monophosphate + Diphosphate + CO2 (R10712, EC 2.5.1.3). Catalysed by thiamine-phosphate pyrophosphorylase: FK545_05135.
Thiamin monophosphate => Thiamine. Thiamin monophosphate + H2O <=> Thiamine + Orthophosphate (R02135, EC 3.1.3.1, 3.1.3.100). Catalysed by alkaline phosphatase: FK545_06770; ribosome biogenesis GTPase / thiamine phosphate phosphatase: rsgA (FK545_13300).
Thiamin diphosphate => Thiamin monophosphate. Thiamin diphosphate + H2O <=> Thiamin monophosphate + Orthophosphate (R00615, EC 3.6.1.-). Catalysed by ribosome biogenesis GTPase / thiamine phosphate phosphatase: rsgA.
Thiamin diphosphate => Thiamin triphosphate. Thiamin diphosphate + ADP <=> Thiamin triphosphate + AMP (R11319, EC 2.7.4.3). Catalysed by adenylate kinase: FK545_08085.
Thiamine => 4-Amino-5-hydroxymethyl-2-methylpyrimidine + 5-(2-Hydroxyethyl)-4-methylthiazole. Thiamine + H2O <=> 4-Amino-5-hydroxymethyl-2-methylpyrimidine + 5-(2-Hydroxyethyl)-4-methylthiazole + H+ (R02133, EC 3.5.99.2). Catalysed by thiaminase (transcriptional activator TenA): tenA (FK545_05150).
4-Amino-5-aminomethyl-2-methylpyrimidine => 4-Amino-5-hydroxymethyl-2-methylpyrimidine. 4-Amino-5-aminomethyl-2-methylpyrimidine + H2O <=> 4-Amino-5-hydroxymethyl-2-methylpyrimidine + Ammonia (R09993, EC 3.5.99.2). Catalysed by thiaminase (transcriptional activator TenA): tenA.

Modules complete in this genome
Thiamine salvage pathway, HMP/HET => TMP (M00899)
